Urea degradation in Bipolaris zeicola 26-R-13

Class: Nitrogen metabolism. Proteins placed by automatic annotation (unreviewed entries).

Sub-pathway: CO(2) and NH(3) from urea (urease route)
Step 1 of 1: urease (EC 3.5.1.5). Genes: COCCADRAFT_103156 (W6YHC5)
  urea + 2 H2O + H(+) = hydrogencarbonate + 2 NH4(+) [RHEA:20557]
